MapMan bin: Protein translocation > mitochondrion > inner mitochondrion membrane TIM22 insertion system > component Tim22
Species: Zea mays
Database: MapMan bin assignment (PLAZA 5.0)
Identifier: 23.2.4.1
Parent bin: Protein translocation > mitochondrion > inner mitochondrion membrane TIM22 insertion system

Genes assigned to this bin (3):
- Zm00001eb130910
- Zm00001eb223780
- LOC100285234 (mitochondrial import inner membrane translocase subunit tim22)
